Pathway: Chlorocyclohexane and chlorobenzene degradation - Acidovorax carolinensis NA2
KEGG pathway acid00361
Organism: Acidovorax carolinensis NA2 (Prokaryotes > Bacteria > Betaproteobacteria > Acidovorax)
Derived from the reference map by orthology, which does not show that the pathway is active here.
Class: Metabolism > Xenobiotics biodegradation and metabolism

Reactions
Benzene => Phenol. Benzene + Oxygen + NADH + H+ <=> Phenol + NAD+ + H2O (R10042, EC 1.14.13.244). Catalysed by phenol/toluene 2-monooxygenase (NADH) P2/A2: CBP33_01035; phenol/toluene 2-monooxygenase (NADH) P4/A4: CBP33_01055; phenol/toluene 2-monooxygenase (NADH) P5/A5: CBP33_01060; phenol/toluene 2-monooxygenase (NADH) P0/A0: CBP33_01025.
Phenol => Catechol. Phenol + Oxygen + NADH + H+ <=> Catechol + NAD+ + H2O (R10043, EC 1.14.13.244). Catalysed by phenol/toluene 2-monooxygenase (NADH) P2/A2: CBP33_01035; phenol/toluene 2-monooxygenase (NADH) P4/A4: CBP33_01055; phenol/toluene 2-monooxygenase (NADH) P5/A5: CBP33_01060; phenol/toluene 2-monooxygenase (NADH) P0/A0: CBP33_01025.
1,3,4,6-Tetrachloro-1,4-cyclohexadiene => 2,4,5-Trichloro-2,5-cyclohexadiene-1-ol. 1,3,4,6-Tetrachloro-1,4-cyclohexadiene + H2O <=> 2,4,5-Trichloro-2,5-cyclohexadiene-1-ol + Hydrochloric acid (R05369, EC 3.8.1.5). Catalysed by haloalkane dehalogenase: CBP33_08890.
2,4,5-Trichloro-2,5-cyclohexadiene-1-ol => 2,5-Dichloro-2,5-cyclohexadiene-1,4-diol. 2,4,5-Trichloro-2,5-cyclohexadiene-1-ol + H2O <=> 2,5-Dichloro-2,5-cyclohexadiene-1,4-diol + Hydrochloric acid (R05370, EC 3.8.1.5). Catalysed by haloalkane dehalogenase: CBP33_08890.
2,5-Dichloro-carboxymethylenebut-2-en-4-olide => 2,5-Dichloro-4-oxohex-2-enedioate. 2,5-Dichloro-carboxymethylenebut-2-en-4-olide + H2O <=> 2,5-Dichloro-4-oxohex-2-enedioate (R06835, EC 3.1.1.45). Catalysed by carboxymethylenebutenolidase: CBP33_14025.
Chloroacetic acid => Glycolate. Chloroacetic acid + H2O <=> Glycolate + Hydrochloric acid (R05287, EC 3.8.1.3). Catalysed by haloacetate dehalogenase: CBP33_16810.
cis-2-Chloro-4-carboxymethylenebut-2-en-1,4-olide => 2-Chloromaleylacetate. cis-2-Chloro-4-carboxymethylenebut-2-en-1,4-olide + H2O <=> 2-Chloromaleylacetate (R05511, EC 3.1.1.45). Catalysed by carboxymethylenebutenolidase: CBP33_14025.
trans-4-Carboxymethylenebut-2-en-4-olide => 2-Maleylacetate. trans-4-Carboxymethylenebut-2-en-4-olide + H2O <=> 2-Maleylacetate (R06838, EC 3.1.1.45). Catalysed by carboxymethylenebutenolidase: CBP33_14025.
4-Chlorocatechol => 3-Chloro-cis,cis-muconate. 4-Chlorocatechol + Oxygen <=> 3-Chloro-cis,cis-muconate (R04258, EC 1.13.11.1). Catalysed by catechol 1,2-dioxygenase: CBP33_07780.
cis-4-Carboxymethylenebut-2-en-4-olide => 2-Maleylacetate. cis-4-Carboxymethylenebut-2-en-4-olide + H2O <=> 2-Maleylacetate (R03893, EC 3.1.1.45). Catalysed by carboxymethylenebutenolidase: CBP33_14025.
3-Chloro-cis,cis-muconate => Protoanemonin. 3-Chloro-cis,cis-muconate <=> Protoanemonin + Hydrochloric acid + CO2 (R05390, EC 5.5.1.1). Catalysed by muconate cycloisomerase: CBP33_07795, CBP33_16230.
Protoanemonin => cis-Acetylacrylate. Protoanemonin + H2O <=> cis-Acetylacrylate (R05510, EC 3.1.1.45). Catalysed by carboxymethylenebutenolidase: CBP33_14025.
4-Chlorocatechol => 5-Chloro-2-hydroxymuconic semialdehyde. 4-Chlorocatechol + Oxygen <=> 5-Chloro-2-hydroxymuconic semialdehyde (R05406, EC 1.13.11.2). Catalysed by catechol 2,3-dioxygenase: CBP33_01070.
beta-1,2,3,4,5,6-Hexachlorocyclohexane => beta-2,3,4,5,6-Pentachlorocyclohexanol. beta-1,2,3,4,5,6-Hexachlorocyclohexane + H2O <=> beta-2,3,4,5,6-Pentachlorocyclohexanol + Hydrochloric acid (R07669, EC 3.8.1.5). Catalysed by haloalkane dehalogenase: CBP33_08890.
beta-2,3,4,5,6-Pentachlorocyclohexanol => beta-2,3,5,6-Tetrachloro-1,4-cyclohexanediol. beta-2,3,4,5,6-Pentachlorocyclohexanol + H2O <=> beta-2,3,5,6-Tetrachloro-1,4-cyclohexanediol + Hydrochloric acid (R07670, EC 3.8.1.5). Catalysed by haloalkane dehalogenase: CBP33_08890.
Tetrachlorocatechol => Tetrachloro-cis,cis-muconate. Tetrachlorocatechol + Oxygen <=> Tetrachloro-cis,cis-muconate (R09134, EC 1.13.11.1). Catalysed by catechol 1,2-dioxygenase: CBP33_07780.
2,3,5-Trichlorodienelactone => 2,3,5-Trichloromaleylacetate. 2,3,5-Trichlorodienelactone + H2O <=> 2,3,5-Trichloromaleylacetate (R09136, EC 3.1.1.45). Catalysed by carboxymethylenebutenolidase: CBP33_14025.
